A KEGG organism pathway
Organism: Nocardiopsis sp. LDBS0036 (Prokaryotes > Bacteria > Actinomycetota > Nocardiopsis)
Derived from the reference map by orthology, which does not show that the pathway is active here.
Only part of this genome's gene assignments is listed here.

Reactions
L-Tyrosine <=> 3-(4-Hydroxyphenyl)pyruvate. L-Tyrosine + 2-Oxoglutarate <=> 3-(4-Hydroxyphenyl)pyruvate + L-Glutamate (R00734, EC 2.6.1.1, 2.6.1.9). Catalysed by aspartate aminotransferase: UIS43_21150, UIS43_24740; histidinol-phosphate aminotransferase: UIS43_09605, cobC (UIS43_10835), hisC (UIS43_16790).
Homogentisate => 4-Maleylacetoacetate. Homogentisate + Oxygen <=> 4-Maleylacetoacetate (R02519, EC 1.13.11.5). Catalysed by homogentisate 1,2-dioxygenase: UIS43_03025.
4-Fumarylacetoacetate => Acetoacetate + Fumarate. Acetoacetate + Fumarate <=> 4-Fumarylacetoacetate + H2O (R01364, EC 3.7.1.2). Catalysed by fumarylacetoacetase: fahA (UIS43_03035).
4-Hydroxyphenylacetaldehyde => 4-Hydroxyphenylethanol. 4-Hydroxyphenylethanol + NAD+ <=> 4-Hydroxyphenylacetaldehyde + NADH + H+ (R04304, EC 1.1.1.90). Catalysed by aryl-alcohol dehydrogenase: UIS43_06940.
Succinate semialdehyde => Succinate. Succinate semialdehyde + NAD+ + H2O <=> Succinate + NADH + H+ (R00713, EC 1.2.1.16). Catalysed by succinate-semialdehyde dehydrogenase / glutarate-semialdehyde dehydrogenase: UIS43_17400.
Succinate semialdehyde => Succinate. Succinate semialdehyde + NADP+ + H2O <=> Succinate + NADPH + H+ (R00714, EC 1.2.1.16, 1.2.1.79). Catalysed by succinate-semialdehyde dehydrogenase / glutarate-semialdehyde dehydrogenase: UIS43_17400.
3,4-Dihydroxyphenylethyleneglycol <=> 3,4-Dihydroxymandelaldehyde. 3,4-Dihydroxyphenylethyleneglycol + NAD+ <=> 3,4-Dihydroxymandelaldehyde + NADH + H+ (R04880, EC 1.1.1.1). Catalysed by S-(hydroxymethyl)glutathione dehydrogenase / alcohol dehydrogenase: UIS43_04910; alcohol dehydrogenase, propanol-preferring: UIS43_00225.

The pathway described above: Tyrosine metabolism - Nocardiopsis sp. LDBS0036
KEGG pathway nocb00350
Class: Metabolism > Amino acid metabolism
